Organism: Altererythrobacter epoxidivorans. Proteins placed by automatic annotation (unreviewed entries).

Member: ribonucleoside-diphosphate reductase (EC 1.17.4.1). Genes: AMC99_02287 (A0A0M3TAS6), AMC99_02282 (A0A0M5L7C5)
  a 2'-deoxyribonucleoside 5'-diphosphate + [thioredoxin]-disulfide + H2O = a ribonucleoside 5'-diphosphate + [thioredoxin]-dithiol [RHEA:23252]

Pathway: DNA replication (genetic information processing) in Altererythrobacter epoxidivorans.
